Pathway: Fatty acid biosynthesis - Lactococcus allomyrinae
KEGG pathway lact00061
Organism: Lactococcus allomyrinae (Prokaryotes > Bacteria > Bacilli > Lactococcus)
Projected from a reference pathway through KEGG orthologs, so not all of it need apply to this organism.
Class: Metabolism > Lipid metabolism

Fatty acid biosynthesis, elongation (module M00083, complete in this genome)
1. Acetyl-[acyl-carrier protein] + Malonyl-[acyl-carrier protein] => Acetoacetyl-[acp]. Acetyl-[acyl-carrier protein] + Malonyl-[acyl-carrier protein] <=> Acetoacetyl-[acp] + CO2 + Acyl-carrier protein (R04355, EC 2.3.1.179). Catalysed by 3-oxoacyl-[acyl-carrier-protein] synthase II: fabF (D7I46_01915).
2. Acetoacetyl-[acp] <=> (3R)-3-Hydroxybutanoyl-[acyl-carrier protein]. (3R)-3-Hydroxybutanoyl-[acyl-carrier protein] + NADP+ <=> Acetoacetyl-[acp] + NADPH + H+ (R04533, EC 1.1.1.100). Catalysed by 3-oxoacyl-[acyl-carrier protein] reductase: fabG (D7I46_01910), D7I46_01980.
3. (3R)-3-Hydroxybutanoyl-[acyl-carrier protein] <=> But-2-enoyl-[acyl-carrier protein]. (3R)-3-Hydroxybutanoyl-[acyl-carrier protein] <=> But-2-enoyl-[acyl-carrier protein] + H2O (R04428, EC 4.2.1.59). Catalysed by 3-hydroxyacyl-[acyl-carrier-protein] dehydratase: fabZ (D7I46_00255), fabZ (D7I46_01925), fabZ (D7I46_13060).
4. But-2-enoyl-[acyl-carrier protein] <=> Butyryl-[acp]. Butyryl-[acp] + NAD+ <=> But-2-enoyl-[acyl-carrier protein] + NADH + H+ (R04429, EC 1.3.1.9). Catalysed by enoyl-[acyl-carrier protein] reductase I: fabI (D7I46_00260). Alternatively: Butyryl-[acp] + NADP+ <=> But-2-enoyl-[acyl-carrier protein] + NADPH + H+ (R04430, EC 1.3.1.10). Catalysed by enoyl-[acyl-carrier protein] reductase I: fabI.
5. Butyryl-[acp] + Malonyl-[acyl-carrier protein] => 3-Oxohexanoyl-[acp]. Butyryl-[acp] + Malonyl-[acyl-carrier protein] <=> 3-Oxohexanoyl-[acp] + CO2 + Acyl-carrier protein (R04952, EC 2.3.1.179). Catalysed by 3-oxoacyl-[acyl-carrier-protein] synthase II: fabF.
6. 3-Oxohexanoyl-[acp] <=> (3R)-3-Hydroxyhexanoyl-[acyl-carrier protein]. (3R)-3-Hydroxyhexanoyl-[acyl-carrier protein] + NADP+ <=> 3-Oxohexanoyl-[acp] + NADPH + H+ (R04953, EC 1.1.1.100). Catalysed by 3-oxoacyl-[acyl-carrier protein] reductase: fabG, D7I46_01980.
7. (3R)-3-Hydroxyhexanoyl-[acyl-carrier protein] <=> trans-Hex-2-enoyl-[acp]. (3R)-3-Hydroxyhexanoyl-[acyl-carrier protein] <=> trans-Hex-2-enoyl-[acp] + H2O (R04954, EC 4.2.1.59). Catalysed by 3-hydroxyacyl-[acyl-carrier-protein] dehydratase: fabZ.
8. trans-Hex-2-enoyl-[acp] <=> Hexanoyl-[acp]. Hexanoyl-[acp] + NAD+ <=> trans-Hex-2-enoyl-[acp] + NADH + H+ (R04955, EC 1.3.1.9). Catalysed by enoyl-[acyl-carrier protein] reductase I: fabI. Alternatively: Hexanoyl-[acp] + NADP+ <=> trans-Hex-2-enoyl-[acp] + NADPH + H+ (R04956, EC 1.3.1.10). Catalysed by enoyl-[acyl-carrier protein] reductase I: fabI.
9. Hexanoyl-[acp] + Malonyl-[acyl-carrier protein] => 3-Oxooctanoyl-[acp]. Hexanoyl-[acp] + Malonyl-[acyl-carrier protein] <=> 3-Oxooctanoyl-[acp] + CO2 + Acyl-carrier protein (R04957, EC 2.3.1.179). Catalysed by 3-oxoacyl-[acyl-carrier-protein] synthase II: fabF.
10. 3-Oxooctanoyl-[acp] <=> (3R)-3-Hydroxyoctanoyl-[acyl-carrier protein]. (3R)-3-Hydroxyoctanoyl-[acyl-carrier protein] + NADP+ <=> 3-Oxooctanoyl-[acp] + NADPH + H+ (R04536, EC 1.1.1.100). Catalysed by 3-oxoacyl-[acyl-carrier protein] reductase: fabG, D7I46_01980.
11. (3R)-3-Hydroxyoctanoyl-[acyl-carrier protein] <=> trans-Oct-2-enoyl-[acp]. (3R)-3-Hydroxyoctanoyl-[acyl-carrier protein] <=> trans-Oct-2-enoyl-[acp] + H2O (R04537, EC 4.2.1.59). Catalysed by 3-hydroxyacyl-[acyl-carrier-protein] dehydratase: fabZ.
12. trans-Oct-2-enoyl-[acp] <=> Octanoyl-[acp]. Octanoyl-[acp] + NAD+ <=> trans-Oct-2-enoyl-[acp] + NADH + H+ (R04958, EC 1.3.1.9). Catalysed by enoyl-[acyl-carrier protein] reductase I: fabI. Alternatively: Octanoyl-[acp] + NADP+ <=> trans-Oct-2-enoyl-[acp] + NADPH + H+ (R04959, EC 1.3.1.10). Catalysed by enoyl-[acyl-carrier protein] reductase I: fabI.
13. Octanoyl-[acp] + Malonyl-[acyl-carrier protein] => 3-Oxodecanoyl-[acp]. Octanoyl-[acp] + Malonyl-[acyl-carrier protein] <=> 3-Oxodecanoyl-[acp] + CO2 + Acyl-carrier protein (R04960, EC 2.3.1.179). Catalysed by 3-oxoacyl-[acyl-carrier-protein] synthase II: fabF.
14. 3-Oxodecanoyl-[acp] <=> (3R)-3-Hydroxydecanoyl-[acyl-carrier protein]. (3R)-3-Hydroxydecanoyl-[acyl-carrier protein] + NADP+ <=> 3-Oxodecanoyl-[acp] + NADPH (R04534, EC 1.1.1.100). Catalysed by 3-oxoacyl-[acyl-carrier protein] reductase: fabG, D7I46_01980.
15. (3R)-3-Hydroxydecanoyl-[acyl-carrier protein] <=> trans-Dec-2-enoyl-[acp]. (3R)-3-Hydroxydecanoyl-[acyl-carrier protein] <=> trans-Dec-2-enoyl-[acp] + H2O (R04535, EC 4.2.1.59). Catalysed by 3-hydroxyacyl-[acyl-carrier-protein] dehydratase: fabZ.
16. trans-Dec-2-enoyl-[acp] <=> Decanoyl-[acp]. Decanoyl-[acp] + NAD+ <=> trans-Dec-2-enoyl-[acp] + NADH + H+ (R04961, EC 1.3.1.9). Catalysed by enoyl-[acyl-carrier protein] reductase I: fabI. Alternatively: Decanoyl-[acp] + NADP+ <=> trans-Dec-2-enoyl-[acp] + NADPH + H+ (R04962, EC 1.3.1.10). Catalysed by enoyl-[acyl-carrier protein] reductase I: fabI.
17. Decanoyl-[acp] + Malonyl-[acyl-carrier protein] => 3-Oxododecanoyl-[acp]. Decanoyl-[acp] + Malonyl-[acyl-carrier protein] <=> 3-Oxododecanoyl-[acp] + CO2 + Acyl-carrier protein (R04963, EC 2.3.1.179). Catalysed by 3-oxoacyl-[acyl-carrier-protein] synthase II: fabF.
18. 3-Oxododecanoyl-[acp] <=> (3R)-3-Hydroxydodecanoyl-[acyl-carrier protein]. (3R)-3-Hydroxydodecanoyl-[acyl-carrier protein] + NADP+ <=> 3-Oxododecanoyl-[acp] + NADPH + H+ (R04964, EC 1.1.1.100). Catalysed by 3-oxoacyl-[acyl-carrier protein] reductase: fabG, D7I46_01980.
19. (3R)-3-Hydroxydodecanoyl-[acyl-carrier protein] <=> trans-Dodec-2-enoyl-[acp]. (3R)-3-Hydroxydodecanoyl-[acyl-carrier protein] <=> trans-Dodec-2-enoyl-[acp] + H2O (R04965, EC 4.2.1.59). Catalysed by 3-hydroxyacyl-[acyl-carrier-protein] dehydratase: fabZ.
20. trans-Dodec-2-enoyl-[acp] <=> Dodecanoyl-[acyl-carrier protein]. Dodecanoyl-[acyl-carrier protein] + NAD+ <=> trans-Dodec-2-enoyl-[acp] + NADH + H+ (R04724, EC 1.3.1.9). Catalysed by enoyl-[acyl-carrier protein] reductase I: fabI. Alternatively: Dodecanoyl-[acyl-carrier protein] + NADP+ <=> trans-Dodec-2-enoyl-[acp] + NADPH + H+ (R04725, EC 1.3.1.10). Catalysed by enoyl-[acyl-carrier protein] reductase I: fabI.
21. Dodecanoyl-[acyl-carrier protein] + Malonyl-[acyl-carrier protein] => 3-Oxotetradecanoyl-[acp]. Dodecanoyl-[acyl-carrier protein] + Malonyl-[acyl-carrier protein] <=> 3-Oxotetradecanoyl-[acp] + CO2 + Acyl-carrier protein (R04726, EC 2.3.1.179). Catalysed by 3-oxoacyl-[acyl-carrier-protein] synthase II: fabF.
22. 3-Oxotetradecanoyl-[acp] <=> (3R)-3-Hydroxytetradecanoyl-[acyl-carrier protein]. (3R)-3-Hydroxytetradecanoyl-[acyl-carrier protein] + NADP+ <=> 3-Oxotetradecanoyl-[acp] + NADPH + H+ (R04566, EC 1.1.1.100). Catalysed by 3-oxoacyl-[acyl-carrier protein] reductase: fabG, D7I46_01980.
23. (3R)-3-Hydroxytetradecanoyl-[acyl-carrier protein] <=> trans-Tetradec-2-enoyl-[acp]. (3R)-3-Hydroxytetradecanoyl-[acyl-carrier protein] <=> trans-Tetradec-2-enoyl-[acp] + H2O (R04568, EC 4.2.1.59). Catalysed by 3-hydroxyacyl-[acyl-carrier-protein] dehydratase: fabZ.
24. trans-Tetradec-2-enoyl-[acp] <=> Tetradecanoyl-[acp]. Tetradecanoyl-[acp] + NAD+ <=> trans-Tetradec-2-enoyl-[acp] + NADH + H+ (R04966, EC 1.3.1.9). Catalysed by enoyl-[acyl-carrier protein] reductase I: fabI. Alternatively: Tetradecanoyl-[acp] + NADP+ <=> trans-Tetradec-2-enoyl-[acp] + NADPH + H+ (R04967, EC 1.3.1.10). Catalysed by enoyl-[acyl-carrier protein] reductase I: fabI.
25. Tetradecanoyl-[acp] + Malonyl-[acyl-carrier protein] => 3-Oxohexadecanoyl-[acp]. Tetradecanoyl-[acp] + Malonyl-[acyl-carrier protein] <=> 3-Oxohexadecanoyl-[acp] + CO2 + Acyl-carrier protein (R04968, EC 2.3.1.179). Catalysed by 3-oxoacyl-[acyl-carrier-protein] synthase II: fabF.
26. 3-Oxohexadecanoyl-[acp] <=> (3R)-3-Hydroxypalmitoyl-[acyl-carrier protein]. (3R)-3-Hydroxypalmitoyl-[acyl-carrier protein] + NADP+ <=> 3-Oxohexadecanoyl-[acp] + NADPH + H+ (R04543, EC 1.1.1.100). Catalysed by 3-oxoacyl-[acyl-carrier protein] reductase: fabG, D7I46_01980.
27. (3R)-3-Hydroxypalmitoyl-[acyl-carrier protein] <=> trans-Hexadec-2-enoyl-[acp]. (3R)-3-Hydroxypalmitoyl-[acyl-carrier protein] <=> trans-Hexadec-2-enoyl-[acp] + H2O (R04544, EC 4.2.1.59). Catalysed by 3-hydroxyacyl-[acyl-carrier-protein] dehydratase: fabZ.
28. trans-Hexadec-2-enoyl-[acp] <=> Hexadecanoyl-[acp]. Hexadecanoyl-[acp] + NAD+ <=> trans-Hexadec-2-enoyl-[acp] + NADH + H+ (R04969, EC 1.3.1.9). Catalysed by enoyl-[acyl-carrier protein] reductase I: fabI. Alternatively: Hexadecanoyl-[acp] + NADP+ <=> trans-Hexadec-2-enoyl-[acp] + NADPH + H+ (R04970, EC 1.3.1.10). Catalysed by enoyl-[acyl-carrier protein] reductase I: fabI.

Fatty acid biosynthesis, initiation (module M00082, complete in this genome)
1. Acetyl-CoA <=> Malonyl-CoA. ATP + Acetyl-CoA + HCO3- <=> ADP + Orthophosphate + Malonyl-CoA (R00742, EC 6.4.1.2). Catalysed by acetyl-CoA carboxylase, biotin carboxylase subunit: accC (D7I46_01930); acetyl-CoA carboxylase carboxyl transferase subunit alpha: D7I46_01940; acetyl-CoA carboxylase carboxyl transferase subunit beta: D7I46_01935; acetyl-CoA carboxylase biotin carboxyl carrier protein: D7I46_01920.
2. Malonyl-CoA => Malonyl-[acyl-carrier protein]. Malonyl-CoA + Acyl-carrier protein <=> CoA + Malonyl-[acyl-carrier protein] (R01626, EC 2.3.1.39). Catalysed by [acyl-carrier-protein] S-malonyltransferase: fabD (D7I46_01905).
3. From the substrate of step 1: Acetyl-CoA => Acetyl-[acyl-carrier protein]. Reaction R01624. No gene is listed for this step.
4. Acetyl-[acyl-carrier protein] + Malonyl-[acyl-carrier protein] => Acetoacetyl-[acp]. Reaction R04355 (fabF), as in step 1 of module M00083.
* Alternative to steps 3-4: Acetyl-CoA + Malonyl-[acyl-carrier protein] => Acetoacetyl-[acp]. Acetyl-CoA + Malonyl-[acyl-carrier protein] <=> Acetoacetyl-[acp] + CoA + CO2 (R10707, EC 2.3.1.180). Catalysed by 3-oxoacyl-[acyl-carrier-protein] synthase III: D7I46_01895.

Further reactions
* Acyl-[acyl-carrier protein] + Malonyl-[acyl-carrier protein] => 3-Oxoacyl-[acyl-carrier protein]. Acyl-[acyl-carrier protein] + Malonyl-[acyl-carrier protein] <=> 3-Oxoacyl-[acyl-carrier protein] + CO2 + Acyl-carrier protein (R02768, EC 2.3.1.179). Catalysed by 3-oxoacyl-[acyl-carrier-protein] synthase II: fabF.
* 3-Oxoacyl-[acyl-carrier protein] <=> (3R)-3-Hydroxyacyl-[acyl-carrier protein]. (3R)-3-Hydroxyacyl-[acyl-carrier protein] + NADP+ <=> 3-Oxoacyl-[acyl-carrier protein] + NADPH + H+ (R02767, EC 1.1.1.100). Catalysed by 3-oxoacyl-[acyl-carrier protein] reductase: fabG, D7I46_01980.
* (3R)-3-Hydroxyacyl-[acyl-carrier protein] <=> trans-2,3-Dehydroacyl-[acyl-carrier protein]. (3R)-3-Hydroxyacyl-[acyl-carrier protein] <=> trans-2,3-Dehydroacyl-[acyl-carrier protein] + H2O (R10208, EC 4.2.1.59). Catalysed by 3-hydroxyacyl-[acyl-carrier-protein] dehydratase: fabZ.
* trans-2,3-Dehydroacyl-[acyl-carrier protein] <=> Acyl-[acyl-carrier protein]. Acyl-[acyl-carrier protein] + NAD+ <=> trans-2,3-Dehydroacyl-[acyl-carrier protein] + NADH + H+ (R01403, EC 1.3.1.9). Catalysed by enoyl-[acyl-carrier protein] reductase I: fabI.
* trans-2,3-Dehydroacyl-[acyl-carrier protein] <=> Acyl-[acyl-carrier protein]. Acyl-[acyl-carrier protein] + NADP+ <=> trans-2,3-Dehydroacyl-[acyl-carrier protein] + NADPH + H+ (R01404, EC 1.3.1.10). Catalysed by enoyl-[acyl-carrier protein] reductase I: fabI.
* Hexadecanoyl-[acp] + Malonyl-[acyl-carrier protein] => 3-Oxostearoyl-[acp]. Hexadecanoyl-[acp] + Malonyl-[acyl-carrier protein] <=> 3-Oxostearoyl-[acp] + Acyl-carrier protein + CO2 (R07762, EC 2.3.1.179). Catalysed by 3-oxoacyl-[acyl-carrier-protein] synthase II: fabF.
* 3-Oxostearoyl-[acp] <=> (3R)-3-Hydroxyoctadecanoyl-[acyl-carrier protein]. 3-Oxostearoyl-[acp] + NADPH + H+ <=> (3R)-3-Hydroxyoctadecanoyl-[acyl-carrier protein] + NADP+ (R07763, EC 1.1.1.100). Catalysed by 3-oxoacyl-[acyl-carrier protein] reductase: fabG, D7I46_01980.
* (3R)-3-Hydroxyoctadecanoyl-[acyl-carrier protein] <=> (2E)-Octadecenoyl-[acp]. (3R)-3-Hydroxyoctadecanoyl-[acyl-carrier protein] <=> (2E)-Octadecenoyl-[acp] + H2O (R07764, EC 2.3.1.-, 4.2.1.-). Catalysed by 3-hydroxyacyl-[acyl-carrier-protein] dehydratase: fabZ.
* (2E)-Octadecenoyl-[acp] <=> Octadecanoyl-[acyl-carrier protein]. (2E)-Octadecenoyl-[acp] + NADH + H+ <=> Octadecanoyl-[acyl-carrier protein] + NAD+ (R07765, EC 1.3.1.9). Catalysed by enoyl-[acyl-carrier protein] reductase I: fabI.

Other genes on the map
* D7I46_01900: acyl carrier protein [K02078]
* D7I46_13055: acyl carrier protein [K02078]

Modules complete in this genome
* Fatty acid biosynthesis, initiation (M00082)
* Fatty acid biosynthesis, elongation (M00083)
